A KEGG organism pathway
Organism: Parasalinivibrio latis (Prokaryotes > Bacteria > other Gammaproteobacteria > Parasalinivibrio)
Genes are placed on KEGG's reference pathway by orthology. The organism may not use every step.
Only part of this genome's gene assignments is listed here.

Reactions:
  4-Maleylacetoacetate <=> 4-Fumarylacetoacetate (R03181, EC 5.2.1.2). Catalysed by maleylacetoacetate isomerase: maiA (NF212_11355).

The pathway described above: Styrene degradation - Parasalinivibrio latis
KEGG pathway plas00643
Class: Metabolism > Xenobiotics biodegradation and metabolism
